KBase model GCF_000021805.1: Tryptophan metabolism
Organism: Rippkaea orientalis PCC 8801
5 reactions and 5 genes.
The model file names no subsystems; reactions are grouped by the subsystem or pathway that their identifiers have in BiGG, VMH, KEGG or MetaCyc, so a group may be only a fragment of its pathway.

reaction | equation | compartment | EC | gene rule | PMID
rxn00479_c0: L-Tryptophan:oxygen 2-oxidoreductase(decarboxylating) | O2 + L-Tryptophan -> H2O + CO2 + Indole-3-acetamide | cytosol | 1.13.12.3 | PCC8801_RS16920 | -
rxn02222_c0: Indole-3-acetamide amidohydrolase | H2O + Indole-3-acetamide -> NH3 + Indoleacetate | cytosol | 3.5.1.4 | PCC8801_RS04825 and PCC8801_RS05835 | -
rxn01438_c0: L-Kynurenine,NADPH:oxygen oxidoreductase (3-hydroxylating) | NADPH + O2 + H+ + L-Kynurenine -> H2O + NADP + 3-Hydroxy-L-kynurenine | cytosol | 1.14.13.9 | PCC8801_RS03985 | -
rxn00484_c0: L-Tryptophan decarboxy-lyase | L-Tryptophan + H+ -> CO2 + Tryptamine | cytosol | 4.1.1.105, 4.1.1.28 | PCC8801_RS04330 | -
rxn01450_c0: 3-(indol-3-yl)pyruvate carboxy-lyase [(2-indol-3-yl)acetaldehyde-forming] | H+ + Indolepyruvate -> CO2 + Indoleacetaldehyde | cytosol | 4.1.1.43, 4.1.1.74 | PCC8801_RS04330 | -

Genes: PCC8801_RS16920, PCC8801_RS03985, PCC8801_RS04330, PCC8801_RS04825, PCC8801_RS05835